Organism: Macaca mulatta

Ligands in cell-cell communication lists:
TNFSF10: listed by ConnectomeDB2025; inferred from the human pair; PMID 9314565, 9325248

Receptor: TNFRSF10C